MapMan bin: Cell wall organisation > hemicellulose > xylan > biosynthesis > xylosyltransferase activities > xylosyltransferase (IRX10)
Species: Helianthus annuus
Database: MapMan bin assignment (PLAZA 5.0)
Identifier: 21.2.2.1.3.2
Parent bin: Cell wall organisation > hemicellulose > xylan > biosynthesis > xylosyltransferase activities

Genes assigned to this bin (2):
- HanXRQChr09g0273791
- HanXRQChr16g0498961
